# TRPC4
Organism: Homo sapiens

Predicted complexes listed under this subunit:
1. ITPR3, ITPR1, TRPC4 [CFinder, Compleat]